Galactose metabolism in Thalassospira lohafexi

Class: Carbohydrate metabolism. Proteins placed by automatic annotation (unreviewed entries).

Member: UDP-glucose 4-epimerase (EC 5.1.3.2). Genes: galE (COO92_20470, A0A2N3L1K1), galE (COO92_09000, A0A2N3L8A7), galE (COO92_01650, A0A2N3LB70)
  UDP-alpha-D-glucose = UDP-alpha-D-galactose [RHEA:22168]
